MapMan bin: External stimuli response > light > red/far red light
Species: Cardamine hirsuta
Database: MapMan bin assignment (PLAZA 5.0)
Identifier: 26.1.1
Parent bin: External stimuli response > light
Child terms with annotated genes: External stimuli response > light > red/far red light > phytochrome photoreceptor (PHY) (4); External stimuli response > light > red/far red light > PHY-A translocation regulator (FHY1/FHL) (2); External stimuli response > light > red/far red light > substrate adaptor module of CUL4-DDB1 ubiquitin ligase complex (6); External stimuli response > light > red/far red light > substrate adaptor of  phytochrome signalling SCF ubiquitin ligase (EID1) (1); External stimuli response > light > red/far red light > substrate adaptor of phytochrome signalling SCF ubiquitin ligase (AFR) (2); External stimuli response > light > red/far red light > transcriptional regulator (FRS) (2); External stimuli response > light > red/far red light > transcriptional regulator (PIF) (3); External stimuli response > light > red/far red light > phytochrome-mediated agravitropism (1)

External stimuli response > light > red/far red light > phytochrome photoreceptor (PHY) (4):
- CARHR224870
- CARHR092300
- CARHR216760
- CARHR009540

External stimuli response > light > red/far red light > PHY-A translocation regulator (FHY1/FHL) (2):
- CARHR131870
- CARHR211150

External stimuli response > light > red/far red light > substrate adaptor module of CUL4-DDB1 ubiquitin ligase complex (6):
CARHR090320, CARHR043310, CARHR141620, CARHR126880, CARHR126890, CARHR255480

External stimuli response > light > red/far red light > substrate adaptor of  phytochrome signalling SCF ubiquitin ligase (EID1) (1):
- CARHR250710

External stimuli response > light > red/far red light > substrate adaptor of phytochrome signalling SCF ubiquitin ligase (AFR) (2):
CARHR029320, CARHR117500

External stimuli response > light > red/far red light > transcriptional regulator (FRS) (2):
- CARHR098060
- CARHR221820

External stimuli response > light > red/far red light > transcriptional regulator (PIF) (3):
CARHR009500, CARHR110680, CARHR169480

External stimuli response > light > red/far red light > phytochrome-mediated agravitropism (1):
- CARHR285190
